Acinetobacter baumannii VB2200
==============================

Carbohydrate-active enzymes of this genome, by CAZy family (locus or protein name [GenBank protein]).
Taxonomy ID: 470
Lineage: cellular organisms; Bacteria; Pseudomonadati; Pseudomonadota; Gammaproteobacteria; Moraxellales; Moraxellaceae; Acinetobacter; Acinetobacter calcoaceticus/baumannii complex
Glycoside Hydrolases (GH) in 17 proteins; GlycosylTransferases (GT) in 22 proteins; Carbohydrate Esterases (CE) in 3 proteins; Carbohydrate-Binding Modules (CBM) in 5 proteins

GH3 (1): HBN41_16325 (NagZ) [QJG96678.1]
GH23 (4): HBN41_18140 [QJG96993.1]; HBN41_04010 [QJG97224.1]; HBN41_04025 [QJG94462.1]; HBN41_02330 [QJG94173.1]
GH23+CBM50+CBM50+CBM50+CBM50+CBM50+CBM50+CBM50+CBM50 (1): HBN41_12435 [QJG95982.1]
GH24 (1): HBN41_12925 [QJG96076.1]
GH25 (1): HBN41_18095 [QJG96984.1]
GH103 (2): HBN41_19090 [QJG97156.1]; HBN41_05580 (MltB) [QJG94746.1]
GH108 (4): HBN41_07350 [QJG95061.1]; HBN41_11950 (fragment) [QJG95896.1]; HBN41_12560 [QJG96004.1]; HBN41_12010 [QJG95907.1]
GHnc (2): HBN41_04475 (MltG) [QJG94546.1]; HBN41_05575 [QJG94745.1]
GT2 (7): HBN41_16225 [QJG96660.1]; HBN41_04685 [QJG94581.1]; HBN41_02720 [QJG94239.1]; HBN41_13665 (PgaC) [QJG96208.1]; HBN41_04180 [QJG94491.1]; HBN41_06415 (PgaC) [QJG94894.1]; HBN41_06025 [QJG94826.1]
GT4 (5): HBN41_18755 [QJG97099.1]; HBN41_02725 [QJG94240.1]; HBN41_16650 [QJG96737.1]; HBN41_18735 [QJG97095.1]; HBN41_16315 [QJG97397.1]
GT19 (1): HBN41_08740 (LpxB) [QJG95311.1]
GT20 (1): HBN41_14955 (fragment) [QJG97371.1]
GT25 (1): HBN41_02735 [QJG94242.1]
GT28 (1): HBN41_00720 (MurG) [QJG93886.1]
GT30 (1): HBN41_00840 [QJG93910.1]
GT51 (3): HBN41_13420 (MtgA) [QJG96163.1]; HBN41_01455 (PonA) [QJG94017.1]; HBN41_05755 (MrcB) [QJG94777.1]
GT119 (2): HBN41_05585 (RodA) [QJG94747.1]; HBN41_17575 (FtsW) [QJG96897.1]
CE4 (1): HBN41_00650 (PuuE) [QJG93874.1]
CE4+GH153 (1): HBN41_13670 (PgaB) [QJG96209.1]
CE11 (1): HBN41_00750 [QJG93892.1]
CBM50 (4): HBN41_14870 (LysM) [QJG96426.1]; HBN41_04975 [QJG94638.1]; HBN41_18210 [QJG97002.1]; HBN41_00585 [QJG93862.1]